MapMan bin: RNA biosynthesis > RNA polymerase II-dependent transcription > transcription co-activation > MEDIATOR complex > head module > component MED28
Species: Calamus simplicifolius
Database: MapMan bin assignment (PLAZA 5.0)
Identifier: 15.3.4.4.1.9
Parent bin: RNA biosynthesis > RNA polymerase II-dependent transcription > transcription co-activation > MEDIATOR complex > head module

Genes assigned to this bin (1):
- CALSI_Maker00039947
